Coenzyme A biosynthesis in Methanofollis formosanus

Class: Cofactor biosynthesis. Proteins placed by automatic annotation (unreviewed entries).

Sub-pathway: CoA from (R)-pantothenate
Step 3 of 5: phosphopantothenoylcysteine decarboxylase (EC 4.1.1.36); phosphopantothenate--cysteine ligase (CTP) (EC 6.3.2.5). Genes: coaBC (E2N92_04170, A0A8G1EG92)
  N-[(R)-4-phosphopantothenoyl]-L-cysteine + H(+) = (R)-4'-phosphopantetheine + CO2 [RHEA:16793]
  (R)-4'-phosphopantothenate + L-cysteine + CTP = N-[(R)-4-phosphopantothenoyl]-L-cysteine + CMP + diphosphate + H(+) [RHEA:19397]
Step 4 of 5: pantetheine-phosphate adenylyltransferase (EC 2.7.7.3). Genes: coaD (E2N92_10295, A0A8G1A2B9)
  (R)-4'-phosphopantetheine + ATP + H(+) = 3'-dephospho-CoA + diphosphate [RHEA:19801]

Not placed at a step:
Member: 2-dehydropantoate 2-reductase (EC 1.1.1.169). Genes: E2N92_11705 (A0A8G1EHI6)
  (R)-pantoate + NADP(+) = 2-dehydropantoate + NADPH + H(+) [RHEA:16233]
  (R)-pantoate + NAD(+) = 2-dehydropantoate + NADH + H(+) [RHEA:61292]
Member: aspartate 1-decarboxylase (EC 4.1.1.11); tyrosine decarboxylase (EC 4.1.1.25). Genes: mfnA (E2N92_09590, A0A8G1EGC8)
  L-aspartate + H(+) = beta-alanine + CO2 [RHEA:19497]
  L-tyrosine + H(+) = tyramine + CO2 [RHEA:14345]
Member: 4-phosphopantoate--beta-alanine ligase (EC 6.3.2.36). Genes: E2N92_04160 (A0A8G1EFE4)
  (R)-4-phosphopantoate + beta-alanine + ATP = (R)-4'-phosphopantothenate + AMP + diphosphate + H(+) [RHEA:27930]
Member: pantoate kinase (EC 2.7.1.169). Genes: E2N92_04165 (A0A8G1EG14)
  (R)-pantoate + ATP = (R)-4-phosphopantoate + ADP + H(+) [RHEA:28246]
Member: GTP-dependent dephospho-CoA kinase (EC 2.7.1.237). Genes: E2N92_07260 (A0A8G1A1C6)
  3'-dephospho-CoA + GTP = GDP + CoA + H(+) [RHEA:61156]
Member: 2-dehydropantoate 2-reductase (EC 1.1.1.169). Genes: E2N92_02575 (A0A8G0ZZP3)
  (R)-pantoate + NAD(+) = 2-dehydropantoate + NADH + H(+) [RHEA:61292]
  (R)-pantoate + NADP(+) = 2-dehydropantoate + NADPH + H(+) [RHEA:16233]
